FoF1-type ATP synthase in Oceanidesulfovibrio marinus CS1

Genome GCF_013085545.1 (Thermodesulfobacteriota); 10 of 12 orthologous groups present.

- AtpA, FoF1-type ATP synthase, alpha subunit (COG0056; EC 7.1.2.2): E8L03_RS13855 (WP_144234277.1, 502 aa), E8L03_RS18555 (WP_144306600.1, 517 aa)
  ATP + H2O + 4 H(+)(in) = ADP + phosphate + 5 H(+)(out)
- AtpD, FoF1-type ATP synthase, beta subunit (COG0055; EC 7.1.2.2): E8L03_RS13845 (WP_144234279.1, 471 aa), E8L03_RS18520 (WP_171268146.1, 480 aa)
  ATP + H2O + 4 H(+)(in) = ADP + phosphate + 5 H(+)(out)
- AtpG, FoF1-type ATP synthase, gamma subunit (COG0224; EC 7.1.2.2): E8L03_RS13850 (WP_144234278.1, 295 aa), E8L03_RS18560 (WP_144306599.1, 298 aa)
  ATP + H2O + 4 H(+)(in) = ADP + phosphate + 5 H(+)(out)
- AtpH, FoF1-type ATP synthase, delta subunit (COG0712; EC 7.1.2.2): E8L03_RS13860 (WP_171267664.1, 183 aa)
  ATP + H2O + 4 H(+)(in) = ADP + phosphate + 5 H(+)(out)
- AtpC, FoF1-type ATP synthase, epsilon subunit (COG0355; EC 7.1.2.2): E8L03_RS13840 (WP_144234280.1, 134 aa), E8L03_RS18525 (WP_144306606.1, 130 aa)
  ATP + H2O + 4 H(+)(in) = ADP + phosphate + 5 H(+)(out)
- AtpB, FoF1-type ATP synthase, membrane subunit a (COG0356; EC 7.1.2.2): E8L03_RS14760 (WP_144234115.1, 234 aa), E8L03_RS18540 (WP_171268147.1, 243 aa)
  ATP + H2O + 4 H(+)(in) = ADP + phosphate + 5 H(+)(out)
- AtpF, FoF1-type ATP synthase, membrane subunit b or b' (COG0711; EC 7.1.2.2): E8L03_RS13865 (WP_144234275.1, 195 aa), E8L03_RS13870 (WP_144234274.1, 138 aa), E8L03_RS18550 (WP_171268148.1, 308 aa)
  ATP + H2O + 4 H(+)(in) = ADP + phosphate + 5 H(+)(out)
- AtpE, FoF1-type ATP synthase, membrane subunit c/Archaeal/vacuolar-type H+-ATPase, subunit K (COG0636; EC 7.1.2.2): E8L03_RS14765 (WP_171267742.1, 114 aa), E8L03_RS18545 (WP_144306602.1, 93 aa)
  ATP + H2O + 4 H(+)(in) = ADP + phosphate + 5 H(+)(out)
- AtpZ, FoF1-type ATP synthase AtpZ/Atp1/AtpQ subunit, putative Ca2+/Mg2+ transporter (COG5336; EC 7.1.2.2): E8L03_RS14750 (WP_144234116.1, 122 aa)
  ATP + H2O + 4 H(+)(in) = ADP + phosphate + 5 H(+)(out)
- AtpR, Na+-translocating membrane ATPase (N-ATPase) assembly subunit AtpR (COG5757; EC 7.1.2.2): E8L03_RS18535 (WP_144306604.1, 103 aa)
  ATP + H2O + 4 H(+)(in) = ADP + phosphate + 5 H(+)(out)
Not found in this genome: AtpI (COG3312), Atp1 (COG5756)
